AMP biosynthesis via de novo pathway in [Bacillus] selenitireducens MLS10

Class: Purine metabolism. Proteins placed by automatic annotation (unreviewed entries).

Sub-pathway: AMP from IMP
Step 1 of 2: adenylosuccinate synthase (EC 6.3.4.4). Genes: purA (Bsel_3304, D6Y1J9)
  IMP + L-aspartate + GTP = N(6)-(1,2-dicarboxyethyl)-AMP + GDP + phosphate + 2 H(+) [RHEA:15753]
Step 2 of 2: adenylosuccinate lyase (EC 4.3.2.2). Genes: Bsel_0690 (D6XYR7)
  (2S)-2-[5-amino-1-(5-phospho-beta-D-ribosyl)imidazole-4-carboxamido]succinate = 5-amino-1-(5-phospho-beta-D-ribosyl)imidazole-4-carboxamide + fumarate [RHEA:23920]
  N(6)-(1,2-dicarboxyethyl)-AMP = fumarate + AMP [RHEA:16853]
